A KEGG organism pathway
Organism: Catalinimonas niigatensis (Prokaryotes > Bacteria > Bacteroidota > Catalinimonas)
The steps and any description are KEGG's general ones. This genome's genes are matched to them by orthology.
Only part of this genome's gene assignments is listed here.

Reactions:
* GTP => 2,5-Diamino-6-(5-phospho-D-ribosylamino)pyrimidin-4(3H)-one. GTP + 4 H2O <=> Formate + 2,5-Diamino-6-(5-phospho-D-ribosylamino)pyrimidin-4(3H)-one + 2 Orthophosphate (R00425, EC 3.5.4.25). Catalysed by 3,4-dihydroxy 2-butanone 4-phosphate synthase / GTP cyclohydrolase II: ribB (PZB72_00765).
* D-Ribulose 5-phosphate => L-3,4-Dihydroxybutan-2-one 4-phosphate. D-Ribulose 5-phosphate <=> L-3,4-Dihydroxybutan-2-one 4-phosphate + Formate (R07281, EC 4.1.99.12). Catalysed by 3,4-dihydroxy 2-butanone 4-phosphate synthase / GTP cyclohydrolase II: ribB.
* 5-Amino-6-(1-D-ribitylamino)uracil + L-3,4-Dihydroxybutan-2-one 4-phosphate => 6,7-Dimethyl-8-(D-ribityl)lumazine. 5-Amino-6-(1-D-ribitylamino)uracil + L-3,4-Dihydroxybutan-2-one 4-phosphate <=> 6,7-Dimethyl-8-(D-ribityl)lumazine + 2 H2O + Orthophosphate (R04457, EC 2.5.1.78). Catalysed by 6,7-dimethyl-8-ribityllumazine synthase: ribH (PZB72_19445).

Name of this pathway: Riboflavin metabolism - Catalinimonas niigatensis
KEGG pathway cnq00740
Class: Metabolism > Metabolism of cofactors and vitamins
